# Lipid metabolism > lipid trafficking > endoplasmic reticulum-plastid lipid transfer > long-chain acyl-CoA synthetase (LACS9)

Organism: Citrus clementina
Source: MapMan bin assignment (PLAZA 5.0)

Genes assigned to this bin (2):
- LOC18041239 (long chain acyl-CoA synthetase 9, chloroplastic)
- LOC18052231 (long chain acyl-CoA synthetase 8)

Identifier: 5.8.2.5
Parent bin: Lipid metabolism > lipid trafficking > endoplasmic reticulum-plastid lipid transfer
